Iron-sulfur cluster biosynthesis in Methanosarcina barkeri MS

Class: Cofactor biosynthesis. Proteins placed by automatic annotation (unreviewed entries).

Member: cysteine desulfurase (EC 2.8.1.7). Genes: iscS (MSBRM_1603, A0A0E3LND9), iscS (MSBRM_1254, A0A0E3QSL4)
  (sulfur carrier)-H + L-cysteine = (sulfur carrier)-SH + L-alanine [RHEA:43892]
